Organism: Pseudofulvimonas gallinarii. Proteins placed by automatic annotation (unreviewed entries).

Sub-pathway: S-adenosylmethioninamine from S-adenosyl-L-methionine
Step 1 of 1: adenosylmethionine decarboxylase (EC 4.1.1.50). Genes: speD (EDC25_1385, A0A4R3L586)
  S-adenosyl-L-methionine + H(+) = S-adenosyl 3-(methylsulfanyl)propylamine + CO2 [RHEA:15981]

Pathway: S-adenosylmethioninamine biosynthesis (amine and polyamine biosynthesis) in Pseudofulvimonas gallinarii.
